L-methionine biosynthesis via de novo pathway in Indibacter alkaliphilus LW1

Class: Amino-acid biosynthesis. Proteins placed by automatic annotation (unreviewed entries).

Sub-pathway: L-homocysteine from O-succinyl-L-homoserine
Step 1 of 1. Genes: metZ (A33Q_3781, S2DMN8)
  O-succinyl-L-homoserine + hydrogen sulfide = L-homocysteine + succinate [RHEA:27826]

Sub-pathway: L-homoserine from L-aspartate
Step 1 of 3: aspartate kinase (EC 2.7.2.4). Genes: A33Q_4432 (S2D0D7), A33Q_4279 (S2DJM5)
  L-aspartate + ATP = 4-phospho-L-aspartate + ADP [RHEA:23776]
Step 1 of 3: aspartate kinase (EC 2.7.2.4); homoserine dehydrogenase (EC 1.1.1.3). Genes: A33Q_4492 (S2D0I8)
  L-aspartate + ATP = 4-phospho-L-aspartate + ADP [RHEA:23776]
  L-homoserine + NAD(+) = L-aspartate 4-semialdehyde + NADH + H(+) [RHEA:15757]
  L-homoserine + NADP(+) = L-aspartate 4-semialdehyde + NADPH + H(+) [RHEA:15761]
Step 2 of 3: aspartate-semialdehyde dehydrogenase (EC 1.2.1.11). Genes: asd (A33Q_1540, S2E6Z3)
  L-aspartate 4-semialdehyde + phosphate + NADP(+) = 4-phospho-L-aspartate + NADPH + H(+) [RHEA:24284]

Sub-pathway: L-methionine from L-homocysteine (MetE route)
Step 1 of 1: 5-methyltetrahydropteroyltriglutamate--homocysteine S-methyltransferase (EC 2.1.1.14). Genes: metE (A33Q_1834, S2DYH7)
  5-methyltetrahydropteroyltri-L-glutamate + L-homocysteine = tetrahydropteroyltri-L-glutamate + L-methionine [RHEA:21196]

Sub-pathway: L-methionine from L-homocysteine (MetH route)
Step 1 of 1: methionine synthase (EC 2.1.1.13). Genes: A33Q_2916 (S2D9M5)
  (6S)-5-methyl-5,6,7,8-tetrahydrofolate + L-homocysteine = (6S)-5,6,7,8-tetrahydrofolate + L-methionine [RHEA:11172]

Sub-pathway: O-acetyl-L-homoserine from L-homoserine
Step 1 of 1: homoserine O-acetyltransferase (EC 2.3.1.31). Genes: metXA (A33Q_1723, S2DKJ3)
  L-homoserine + acetyl-CoA = O-acetyl-L-homoserine + CoA [RHEA:13701]
